N-methyl-Δ1-pyrrolinium cation biosynthesis in Roseitalea porphyridii
Subsystem of Roseitalea-porphyridii (paromita98/RECONSTRUCTION-OF-GENOME-SCALE-METABOLIC-MODEL), a genome-scale metabolic model of Roseitalea porphyridii. It holds 5 reactions.

- H2O + O2 + Putrescine => H2O2 + NH3 + 4-Aminobutanal in the cytosol. Putrescine:oxygen oxidoreductase (deaminating) (EC 1.4.3.22), no gene assigned. KEGG R01151; MetaNetX MNXR103334.
- H2O + O2 + Histamine => H2O2 + NH3 + Imidazole acetaldehyde in the cytosol. 1H-Imidazole-4-ethanamine:oxygen oxidoreductase (deaminating) (copper-containing) (EC 1.4.3.22), no gene assigned. KEGG R02150; MetaNetX MNXR95850.
- H2O + O2 + Tryptamine => H2O2 + NH3 + Indoleacetaldehyde in the cytosol. Tryptamine:oxygen oxidoreductase(deaminating)(flavin-containing) (EC 1.4.3.22), no gene assigned. KEGG R02173; MetaNetX MNXR104952.
- H2O + O2 + 1,3-Propanediamine => H2O2 + NH3 + 3-Aminopropanal in the cytosol. primary-amine oxidase (EC 1.4.3.22), no gene assigned. KEGG R03139; MetaNetX MNXR107977.
- H2O + O2 + N-Methylputrescine => H2O2 + NH3 + 4-Methylaminobutanal in the cytosol. rxn03639 (EC 1.4.3.22), no gene assigned. KEGG R05334; MetaNetX MNXR109492.